Organism: Sphingomonas jeddahensis. Proteins placed by automatic annotation (unreviewed entries).

Member: UDP-N-acetylglucosamine diphosphorylase (EC 2.7.7.23); glucosamine-1-phosphate N-acetyltransferase (EC 2.3.1.157). Genes: glmU (SPHI_16210, A0A1V2EW41)
  N-acetyl-alpha-D-glucosamine 1-phosphate + UTP + H(+) = UDP-N-acetyl-alpha-D-glucosamine + diphosphate [RHEA:13509]
  alpha-D-glucosamine 1-phosphate + acetyl-CoA = N-acetyl-alpha-D-glucosamine 1-phosphate + CoA + H(+) [RHEA:13725]

Pathway: LPS lipid A biosynthesis (bacterial outer membrane biogenesis) in Sphingomonas jeddahensis.
